NUDT10
Organism: Homo sapiens
Evidence: text mining, prediction, high-throughput screens or automatic expansion of pathway diagrams; not curated as such by hand
Identifier: Q8NFP7
Protein name: Diphosphoinositol polyphosphate phosphohydrolase 3-alpha

Text-mined or predicted regulation:
- Transcription factors without a cited paper, each regulates transcription of NUDT10: CTCF, FOXA1, FOXP1, STAT1 [PAZAR, DoRothEA confidence D]